Protein ubiquitination in Panaeolus cyanescens

Class: Protein modification. Proteins placed by automatic annotation (unreviewed entries).

Other members. Genes: CVT24_006779 (A0A409V9A0), CVT24_009420 (A0A409VAR1), CVT24_008865 (A0A409VAW7), CVT24_008472 (A0A409VBT5), CVT24_008591 (A0A409VDQ4), CVT24_000431 (A0A409VDZ1), CVT24_003054 (A0A409VFQ9), CVT24_008699 (A0A409VKK4), CVT24_003329 (A0A409Y746), CVT24_005249 (A0A409Y8L5), CVT24_009692 (A0A409Y9Q0), CVT24_009578 (A0A409YA64), CVT24_010649 (A0A409YM09), CVT24_010645 (A0A409YM26)
